Arginine and proline metabolism in Kutzneria albida DSM 43870
Subsystem of EMBL GEMs Kutzneria albida DSM 43870, a genome-scale metabolic model of Kutzneria albida DSM 43870. It holds 42 reactions and 48 genes.
The model file names no subsystems; reactions are grouped by the subsystem or pathway that their identifiers have in BiGG, VMH, KEGG or MetaCyc, so a group may be only a fragment of its pathway.

reaction | equation | compartment | EC | gene rule | PMID
ACODA: Acetylornithine deacetylase | N2-Acetyl-L-ornithine + H2O → Acetate + Ornithine | cytosol | 3.5.1.16 | WP_025357743.1 or WP_025359923.1 | -
OCBT: Ornithine carbamoyltransferase | Carbamoyl phosphate + Ornithine ⇌ L-Citrulline + H+ + Phosphate | cytosol | 2.1.3.3 | WP_025359700.1 or WP_081789603.1 | -
ARGSS: Argininosuccinate synthase | L-Aspartate + ATP + L-Citrulline → AMP + N(omega)-(L-Arginino)succinate + H+ + Diphosphate | cytosol | 6.3.4.5 | WP_025356708.1 or WP_025359698.1 | -
ARGSL: Argininosuccinate lyase | N(omega)-(L-Arginino)succinate ⇌ L-Arginine + Fumarate | cytosol | 4.3.2.1 | WP_025356708.1 or WP_025359697.1 | -
ARUH: L Arginine pyruvate transaminase | L-Arginine + Pyruvate ⇌ L-Alanine + 2-Oxoarginine | cytosol | 2.6.1.84 | WP_025358389.1 | -
OARGDC: Oxoarginine decarboxylase | H+ + 2-Oxoarginine → CO2 + 4-Guanidinobutanal | cytosol | 4.1.1.75 | WP_025356285.1 | -
GDBTALDH: 4 Guanidinobutanoate | H2O + NAD+ + 4-Guanidinobutanal → 2 H+ + NADH + 4 Guanidinobutanoate | cytosol | 1.2.1.54 | WP_030109736.1 | -
GUDBUTNAH: 4-Guanidinobutanoate amidinohydrolase | H2O + 4 Guanidinobutanoate → 4-Aminobutanoate + Urea | cytosol | 3.5.3.7 | WP_025356286.1 | -
ABTA: 4-aminobutyrate transaminase | 4-Aminobutanoate + 2-Oxoglutarate → L-Glutamate + Succinic semialdehyde | cytosol | 2.6.1.19 | WP_025356504.1 or WP_025359006.1 | -
ACGS: N-acetylglutamate synthase | Acetyl-CoA + L-Glutamate → N-Acetyl-L-glutamate + CoA + H+ | cytosol | 2.3.1.1 | WP_042221012.1 or WP_042221831.1 | -
ACGK: Acetylglutamate kinase | N-Acetyl-L-glutamate + ATP → N-Acetyl-L-glutamyl 5-phosphate + ADP | cytosol | 2.7.2.8 | WP_025359702.1 | -
AGPR: N-acetyl-g-glutamyl-phosphate reductase | N-Acetyl-L-glutamate 5-semialdehyde + NADP+ + Phosphate ⇌ N-Acetyl-L-glutamyl 5-phosphate + H+ + NADPH | cytosol | 1.2.1.38 | WP_025359704.1 | -
ACOTA: Acetylornithine transaminase | N2-Acetyl-L-ornithine + 2-Oxoglutarate ⇌ N-Acetyl-L-glutamate 5-semialdehyde + L-Glutamate | cytosol | 2.6.1.11 | WP_025359701.1 | -
NACODA: N-acetylornithine deacetylase | N-Acetyl-L-glutamate 5-semialdehyde + H2O → Acetate + L-Glutamate 5-semialdehyde | cytosol | - | WP_025357743.1 | -
G5SADs: L-glutamate 5-semialdehyde dehydratase (spontaneous) | L-Glutamate 5-semialdehyde → 1-Pyrroline-5-carboxylate + H+ + H2O | cytosol | - | none (spontaneous) | -
P5CD: 1-pyrroline-5-carboxylate dehydrogenase | 1-Pyrroline-5-carboxylate + 2 H2O + NAD+ → L-Glutamate + H+ + NADH | cytosol | 1.5.1.12 | WP_025356710.1 | -
GLU5K: Glutamate 5-kinase | ATP + L-Glutamate → ADP + L-Glutamate 5-phosphate | cytosol | 2.7.2.11 | WP_025355191.1 | -
G5SD: Glutamate-5-semialdehyde dehydrogenase | L-Glutamate 5-phosphate + H+ + NADPH → L-Glutamate 5-semialdehyde + NADP+ + Phosphate | cytosol | 1.2.1.41 | WP_081789251.1 or WP_081789989.1 | -
G5SD2: Glutamate 5 semialdehyde dehydrogenase | L-Glutamate 5-phosphate + H+ + NADH → L-Glutamate 5-semialdehyde + NAD+ + Phosphate | cytosol | 1.2.1.41 | WP_081789251.1 | -
UNK3: 2-keto-4-methylthiobutyrate transamination | L-Glutamate + 2-keto-4-methylthiobutyrate → 2-Oxoglutarate + L-Methionine | cytosol | 2.6.1.5, 2.6.1.57 | WP_042222913.1 | -
ORNTA: Ornithine transaminase | 2-Oxoglutarate + Ornithine → L-Glutamate + L-Glutamate 5-semialdehyde | cytosol | 2.6.1.13 | WP_025356166.1 | -
PTRCTA: Putrescine Transaminase | 2-Oxoglutarate + Putrescine → 4-Aminobutanal + L-Glutamate | cytosol | 2.6.1.82 | - | -
ABUTD: Aminobutyraldehyde dehydrogenase | 4-Aminobutanal + H2O + NAD+ → 4-Aminobutanoate + 2 H+ + NADH | cytosol | 1.2.1.3 | WP_025354836.1 or WP_025359295.1 or WP_025359722.1 | -
P5CR: Pyrroline-5-carboxylate reductase | 1-Pyrroline-5-carboxylate + 2 H+ + NADPH → NADP+ + L-Proline | cytosol | 1.5.1.2 | WP_025361516.1 | -
PROD2: Proline dehydrogenase | FAD + L-Proline → 1-Pyrroline-5-carboxylate + FADH2 + H+ | cytosol | 1.5.99.8 | WP_025356711.1 | -
P5CRx: Pyrroline-5-carboxylate reductase(nadh) | 1-Pyrroline-5-carboxylate + 2 H+ + NADH → NAD+ + L-Proline | cytosol | 1.5.99.8 | WP_025361516.1 | -
GHBDHx: Gamma-hydroxybutyrate dehydrogenase (NADH) | H+ + NADH + Succinic semialdehyde ⇌ Gamma-hydroxybutyrate + NAD+ | cytosol | 1.1.1.61 | WP_025357093.1 | -
SSALx: Succinate-semialdehyde dehydrogenase (NAD) | H2O + NAD+ + Succinic semialdehyde → 2 H+ + NADH + Succinate | cytosol | 1.2.1.24 | WP_025357093.1 or WP_025359011.1 or WP_025361306.1 | -
SSALy: Succinate-semialdehyde dehydrogenase (NADP) | H2O + NADP+ + Succinic semialdehyde → 2 H+ + NADPH + Succinate | cytosol | 1.2.1.79 | WP_025355115.1 or WP_025355924.1 or WP_025359011.1 or WP_025360762.1 or WP_025361306.1 | -
ORNCD: Ornithine cyclodeaminase | Ornithine → Ammonium + L-Proline | cytosol | 4.3.1.12 | WP_025358826.1 or WP_025359418.1 | -
ORNDC: Ornithine Decarboxylase | H+ + Ornithine → CO2 + Putrescine | cytosol | 4.1.1.17 | WP_025354944.1 or WP_025356348.1 | -
SPMS: Spermidine synthase | S-Adenosylmethioninamine + Putrescine → 5-Methylthioadenosine + H+ + Spermidine | cytosol | 2.5.1.16 | - | -
MTAP: 5  methylthioadenosine phosphorylase | 5-Methylthioadenosine + Phosphate → Adenine + 5-Methylthio-5-deoxy-D-ribose 1-phosphate | cytosol | 2.4.2.28 | - | -
MTRI: 5-methylthioribose-1-phosphate isomerase | 5-Methylthio-5-deoxy-D-ribose 1-phosphate ⇌ 5-Methylthio-5-deoxy-D-ribulose 1-phosphate | cytosol | 5.3.1.23 | WP_025360921.1 | -
MDRPD: 5-Methylthio-5-deoxy-D-ribulose 1-phosphate dehydratase | 5-Methylthio-5-deoxy-D-ribulose 1-phosphate → H2O + 2,3-diketo-5-methylthio-1-phosphopentane | cytosol | 4.2.1.109 | - | -
DKMPPD3: 2,3-diketo-5-methylthio-1-phosphopentane degradation reaction | 3 H2O + 2 NAD+ + 2,3-diketo-5-methylthio-1-phosphopentane → Formate + 4 H+ + 2 NADH + Phosphate + 2-keto-4-methylthiobutyrate | cytosol | - | - | -
GSPMDS: Glutathionylspermidine synthetase | ATP + Reduced glutathione + Spermidine → ADP + Glutathionylspermidine + H+ + Phosphate | cytosol | 6.3.1.8, 6.3.1.9 | WP_025353805.1 | -
GSPMDA: Glutathionylspermidine amidase | Glutathionylspermidine + H2O → Reduced glutathione + Spermidine | cytosol | 3.5.1.-, 3.5.1.78 | WP_025353805.1 | -
ADMDC: Adenosylmethionine decarboxylase | S-Adenosyl-L-methionine + H+ → S-Adenosylmethioninamine + CO2 | cytosol | 4.1.1.50 | WP_025354945.1 or WP_025356347.1 | -
AGMT: Agmatinase | Agmatine + H2O → Putrescine + Urea | cytosol | 3.5.3.11 | WP_025356286.1 or WP_025360561.1 | -
AMPTASEPG: Aminopeptidase (pro-gly) | H2O + L-Prolinylglycine → Glycine + L-Proline | cytosol | - | WP_025354574.1 or WP_025355500.1 | -
CBPS: Carbamoyl-phosphate synthase (glutamine-hydrolysing) | 2 ATP + L-Glutamine + H2O + Bicarbonate → 2 ADP + Carbamoyl phosphate + L-Glutamate + 2 H+ + Phosphate | cytosol | 6.3.5.5 | WP_025356272.1 or WP_025356275.1 | -

Genes: WP_025356504.1, WP_025359006.1, WP_025354836.1, WP_025359295.1, WP_025359722.1, WP_025359702.1, WP_042221012.1, WP_042221831.1, WP_025357743.1, WP_025359923.1, WP_025359701.1, WP_025354945.1, WP_025356347.1, WP_025356286.1, WP_025360561.1, WP_025359704.1, WP_025354574.1, WP_025355500.1, WP_025356708.1, WP_025359697.1, WP_025359698.1, WP_025358389.1, WP_025356272.1, WP_025356275.1, WP_081789251.1, WP_081789989.1, WP_030109736.1, WP_025357093.1, WP_025355191.1, WP_025353805.1, WP_025360921.1, WP_025356285.1, WP_025359700.1, WP_081789603.1, WP_025358826.1, WP_025359418.1, WP_025354944.1, WP_025356348.1, WP_025356166.1, WP_025356710.1, WP_025361516.1, WP_025356711.1, WP_025359011.1, WP_025361306.1, WP_025355115.1, WP_025355924.1, WP_025360762.1, WP_042222913.1